One subsystem of AGORA2 Aeromonas hydrophila AH10, a genome-scale metabolic model of Aeromonas hydrophila AH10, version 2.01: 154 reactions and 106 genes.

reaction | equation | compartment | EC | gene rule | PMID
Demand for ATP, Cytosolic | ATP + H2O → ADP + H+ + phosphate | cytosol | - | - | -
DNA replication | → DNA replication | cytosol | - | Aeromonas_hydrophila_AH10__.RAST.CDS.377 and Aeromonas_hydrophila_AH10__.RAST.CDS.2127 and Aeromonas_hydrophila_AH10__.RAST.CDS.3804 and Aeromonas_hydrophila_AH10__.RAST.CDS.4437 and Aeromonas_hydrophila_AH10__.RAST.CDS.1439 and Aeromonas_hydrophila_AH10__.RAST.CDS.3433 and Aeromonas_hydrophila_AH10__.RAST.CDS.1219 and Aeromonas_hydrophila_AH10__.RAST.CDS.47 and unknown gene and Aeromonas_hydrophila_AH10__.RAST.CDS.573 and unknown gene and Aeromonas_hydrophila_AH10__.RAST.CDS.574 and Aeromonas_hydrophila_AH10__.RAST.CDS.168 and Aeromonas_hydrophila_AH10__.RAST.CDS.1440 and Aeromonas_hydrophila_AH10__.RAST.CDS.3435 and Aeromonas_hydrophila_AH10__.RAST.CDS.2398 and unknown gene and Aeromonas_hydrophila_AH10__.RAST.CDS.3474 and Aeromonas_hydrophila_AH10__.RAST.CDS.45 and (Aeromonas_hydrophila_AH10__.RAST.CDS.1073 or Aeromonas_hydrophila_AH10__.RAST.CDS.1072) and Aeromonas_hydrophila_AH10__.RAST.CDS.44 and Aeromonas_hydrophila_AH10__.RAST.CDS.2309 and unknown gene | -
Protein biosynthesis | → Protein biosynthesis | cytosol | - | Aeromonas_hydrophila_AH10__.RAST.CDS.4334 and unknown gene and Aeromonas_hydrophila_AH10__.RAST.CDS.4329 and Aeromonas_hydrophila_AH10__.RAST.CDS.1021 and (Aeromonas_hydrophila_AH10__.RAST.CDS.4064 or Aeromonas_hydrophila_AH10__.RAST.CDS.1204) and Aeromonas_hydrophila_AH10__.RAST.CDS.4525 and Aeromonas_hydrophila_AH10__.RAST.CDS.4336 and Aeromonas_hydrophila_AH10__.RAST.CDS.296 and Aeromonas_hydrophila_AH10__.RAST.CDS.4399 and Aeromonas_hydrophila_AH10__.RAST.CDS.2650 and Aeromonas_hydrophila_AH10__.RAST.CDS.4491 and Aeromonas_hydrophila_AH10__.RAST.CDS.4331 and unknown gene and Aeromonas_hydrophila_AH10__.RAST.CDS.2389 and Aeromonas_hydrophila_AH10__.RAST.CDS.4345 and Aeromonas_hydrophila_AH10__.RAST.CDS.3489 and Aeromonas_hydrophila_AH10__.RAST.CDS.3969 and Aeromonas_hydrophila_AH10__.RAST.CDS.4319 and Aeromonas_hydrophila_AH10__.RAST.CDS.4333 and Aeromonas_hydrophila_AH10__.RAST.CDS.4492 and Aeromonas_hydrophila_AH10__.RAST.CDS.4327 and Aeromonas_hydrophila_AH10__.RAST.CDS.4323 and Aeromonas_hydrophila_AH10__.RAST.CDS.217 and Aeromonas_hydrophila_AH10__.RAST.CDS.298 and Aeromonas_hydrophila_AH10__.RAST.CDS.2393 and Aeromonas_hydrophila_AH10__.RAST.CDS.2607 and Aeromonas_hydrophila_AH10__.RAST.CDS.3957 and Aeromonas_hydrophila_AH10__.RAST.CDS.2299 and Aeromonas_hydrophila_AH10__.RAST.CDS.3088 and Aeromonas_hydrophila_AH10__.RAST.CDS.4341 and Aeromonas_hydrophila_AH10__.RAST.CDS.306 and unknown gene and Aeromonas_hydrophila_AH10__.RAST.CDS.4326 and Aeromonas_hydrophila_AH10__.RAST.CDS.2834 and Aeromonas_hydrophila_AH10__.RAST.CDS.40 and Aeromonas_hydrophila_AH10__.RAST.CDS.3705 and Aeromonas_hydrophila_AH10__.RAST.CDS.4342 and Aeromonas_hydrophila_AH10__.RAST.CDS.2388 and Aeromonas_hydrophila_AH10__.RAST.CDS.4337 and Aeromonas_hydrophila_AH10__.RAST.CDS.4328 and Aeromonas_hydrophila_AH10__.RAST.CDS.4344 and Aeromonas_hydrophila_AH10__.RAST.CDS.3954 and Aeromonas_hydrophila_AH10__.RAST.CDS.4343 and Aeromonas_hydrophila_AH10__.RAST.CDS.4325 and Aeromonas_hydrophila_AH10__.RAST.CDS.428 and Aeromonas_hydrophila_AH10__.RAST.CDS.4330 and Aeromonas_hydrophila_AH10__.RAST.CDS.1597 and Aeromonas_hydrophila_AH10__.RAST.CDS.3931 and Aeromonas_hydrophila_AH10__.RAST.CDS.307 and Aeromonas_hydrophila_AH10__.RAST.CDS.3455 and Aeromonas_hydrophila_AH10__.RAST.CDS.3930 and Aeromonas_hydrophila_AH10__.RAST.CDS.4338 and Aeromonas_hydrophila_AH10__.RAST.CDS.4339 and Aeromonas_hydrophila_AH10__.RAST.CDS.427 and Aeromonas_hydrophila_AH10__.RAST.CDS.4335 and Aeromonas_hydrophila_AH10__.RAST.CDS.622 and Aeromonas_hydrophila_AH10__.RAST.CDS.3972 and (Aeromonas_hydrophila_AH10__.RAST.CDS.169 or Aeromonas_hydrophila_AH10__.RAST.CDS.2606) and Aeromonas_hydrophila_AH10__.RAST.CDS.4524 and Aeromonas_hydrophila_AH10__.RAST.CDS.3704 and Aeromonas_hydrophila_AH10__.RAST.CDS.4322 and Aeromonas_hydrophila_AH10__.RAST.CDS.3126 and Aeromonas_hydrophila_AH10__.RAST.CDS.3929 and Aeromonas_hydrophila_AH10__.RAST.CDS.2390 and Aeromonas_hydrophila_AH10__.RAST.CDS.297 and Aeromonas_hydrophila_AH10__.RAST.CDS.4332 and Aeromonas_hydrophila_AH10__.RAST.CDS.950 and Aeromonas_hydrophila_AH10__.RAST.CDS.2285 and (Aeromonas_hydrophila_AH10__.RAST.CDS.1142 or Aeromonas_hydrophila_AH10__.RAST.CDS.87) and Aeromonas_hydrophila_AH10__.RAST.CDS.3806 and Aeromonas_hydrophila_AH10__.RAST.CDS.4340 and Aeromonas_hydrophila_AH10__.RAST.CDS.882 and Aeromonas_hydrophila_AH10__.RAST.CDS.2391 and Aeromonas_hydrophila_AH10__.RAST.CDS.616 and Aeromonas_hydrophila_AH10__.RAST.CDS.1075 and unknown gene and Aeromonas_hydrophila_AH10__.RAST.CDS.4321 | -
RNA transcription | → RNA transcription | cytosol | - | Aeromonas_hydrophila_AH10__.RAST.CDS.544 and Aeromonas_hydrophila_AH10__.RAST.CDS.39 and Aeromonas_hydrophila_AH10__.RAST.CDS.4320 and Aeromonas_hydrophila_AH10__.RAST.CDS.3803 and Aeromonas_hydrophila_AH10__.RAST.CDS.299 and unknown gene and Aeromonas_hydrophila_AH10__.RAST.CDS.1017 and Aeromonas_hydrophila_AH10__.RAST.CDS.300 and Aeromonas_hydrophila_AH10__.RAST.CDS.3970 and Aeromonas_hydrophila_AH10__.RAST.CDS.2598 and unknown gene and Aeromonas_hydrophila_AH10__.RAST.CDS.3838 and unknown gene | -
Boundary reactions, cytosol, leaves the system: 4-Hydroxy-benzyl alcohol; 5-deoxyribose; 5-Methylthio-D-ribose; Hydroquinone.
Boundary reactions, cytosol, both ways: 4,5-dihydroxy-2,3-pentanedione; Produced biomass.
Boundary reactions, extracellular space, both ways: 1,5-Diaminopentane; meso-2,6-Diaminoheptanedioate; 2-Hydroxyphenylacetate; Acetate; Acetaldehyde; N-acetyl-D-glucosamine; (R)-Acetoin; Adenine; Adenosine; Adenosylcobalamin; L-alanine; L-alanyl-L-aspartate; L-alanyl-L-glutamine; L-alanyl-L-glutamate; L-alanylglycine; L-alanyl-L-histidine; L-alanyl-L-leucine; L-alanyl-L-threonine; Allantoin; L-arabinose; Arbutin; L-arginine; Arsenobetaine; L-asparagine; L-aspartate; calcium(2+); Cob(I)alamin; Cob(II)alamin; Cadmium; L-cysteinylglycine; Choline; Citrate; Chloride; Carbon dioxide; Co2+; cytosine; Cu2+; Cytidine; 2-deoxyadenosine; Deoxycytidine; Deoxyguanosine; Deoxyinosine; 2-deoxy-D-ribose; Deoxyuridine; Ethanol; Fe2+; Fe3+; Ferrichrome; Formate; D-Fructose; L-Fucose 1-phosphate; Fumarate; D-Glucose 6-phosphate; D-Galactose; galactitol; D-Glucosamine; glycolaldehyde; D-glucose; L-glutamine; L-glutamate; Glycyl-L-asparagine; Glycyl-L-aspartate; glycine betaine; Glycerol; Glycerol 3-phosphate; Gly-Cys; Glycyl-L-glutamine; Glycyl-L-glutamate; Glycylleucine; Glycyl-L-methionine; Glycylphenylalanine; Glycylproline; Glycyl-L-tyrosine; Guanine; proton; Water; Hexadecanoate (n-C16:0); Hg2+; L-histidine; Hypoxanthine; L-isoleucine; Indole; Inosine; potassium; D-lactate; L-lactate; L-leucine; L-lysine; L-malate; Maltose; Maltohexaose; maltotriose; D-Mannose; D-Mannose 6-phosphate; mannotriose (beta-1,4); D-Methionine; L-methionine; L-methionyl-L-alanine; L-methionine-R-sulfoxide; L-Methionine Sulfoxide; magnesium; Mn2+; D-Mannitol; Menaquinone 8; Sodium; Ammonium; NMN; O2; octadecanoate (n-C18:0); Ornithine; oxalate(2-); Lead; L-phenylalanine; Protoheme; hydrogenphosphate; (R)-Pantothenate; Diphosphate; Phenylpropanoate; L-proline; Putrescine; Ubiquinone-8; D-ribose; Salicin; D-glucitol; L-serine; Siroheme; sulfate; Spermidine; Succinate; Sucrose; Thiamin; Thymidine; trimethylamine; Trehalose; L-tryptophan; thiosulfate(2-); tetradecanoate (n-C14:0); L-tyrosine; uracil; Urea; Uridine; L-valine; Xanthine; Zinc.

Subsystem: Exchange/demand reaction